Organism: Lactuca sativa
Source: LettuceCyc enzyme list, placed on PMN pathways by enzyme name (computationally predicted pathway/genome database)

Steps:
1. L-phenylalanine => trans-cinnamate + ammonium (EC 4.3.1.25, 4.3.1.24)
   enzyme: phenylalanine ammonia-lyase, encoded by LSAT_1_V5_GN_2_106520, LSAT_1_V5_GN_6_31000, LSAT_1_V5_GN_6_31080, LSAT_1_V5_GN_8_103221, LSAT_1_V5_GN_9_68321, LSAT_1_V5_GN_2_42720, LSAT_1_V5_GN_2_106540
2. H+ + trans-cinnamate + dioxygen + NADPH => H2O + NADP+ + 4-coumarate (EC 1.14.13.11)
   enzyme: cinnamate 4-hydroxylase, encoded by LSAT_1_V5_GN_8_99521, LSAT_1_V5_GN_9_13740
3. H+ + 4-coumarate + NADPH + dioxygen => trans-caffeate + H2O + NADP+ (EC 1.14.14.96)
   enzyme: 4-coumarte,NADPH:oxygen oxidoreductase (3-hydroxylating), encoded by LSAT_1_V5_GN_1_5560
4. trans-caffeate + coenzyme A + ATP => (E)-caffeoyl-CoA + AMP + diphosphate (EC 6.2.1.12)
   no enzyme is linked to this step in the database
5. S-adenosyl-L-methionine + (E)-caffeoyl-CoA => H+ + feruloyl-CoA + S-adenosyl-L-homocysteine (EC 2.1.1.104)
   enzyme: caffeoyl-CoA O-methyltransferase, encoded by LSAT_1_V5_GN_2_85160, LSAT_1_V5_GN_2_85140, LSAT_1_V5_GN_2_85100, LSAT_1_V5_GN_2_83940, LSAT_1_V5_GN_2_85040, LSAT_1_V5_GN_2_85000, LSAT_1_V5_GN_5_112200, LSAT_1_V5_GN_7_39141, LSAT_1_V5_GN_0_25561, LSAT_1_V5_GN_3_89440, LSAT_1_V5_GN_9_67881, LSAT_1_V5_GN_9_67821, LSAT_1_V5_GN_2_83900, LSAT_1_V5_GN_2_108380
6. S-adenosyl-L-methionine + trans-caffeate => H+ + ferulate + S-adenosyl-L-homocysteine (EC 2.1.1.68)
   enzyme: caffeate O-methyltransferase, encoded by LSAT_1_V5_GN_2_134960, LSAT_1_V5_GN_0_14861, LSAT_1_V5_GN_0_14841, LSAT_1_V5_GN_7_39141, LSAT_1_V5_GN_0_25561, LSAT_1_V5_GN_8_4320
   follows step 3
7. ferulate + ATP + coenzyme A => feruloyl-CoA + AMP + diphosphate (EC 6.2.1.34)
   no enzyme is linked to this step in the database
8. feruloyl-CoA + tyramine => H+ + N-feruloyltyramine + coenzyme A (EC 2.3.1.110)
   no enzyme is linked to this step in the database
   follows step 5
9. oleoyl-CoA + H2O => H+ + oleate + coenzyme A (EC 3.1.2.2)
   no enzyme is linked to this step in the database
10. oleate + dioxygen + a reduced [NADPH-hemoprotein reductase] => 18-hydroxyoleate + an oxidized [NADPH-hemoprotein reductase] + H2O (EC 1.14.14.80)
   no enzyme is linked to this step in the database
11. 18-hydroxyoleate + NADP+ => 18-oxo-oleate + NADPH + H+ (EC 1.1.1)
   enzyme: 18-hydroxyoleate dehydrogenase, encoded by LSAT_1_V5_GN_2_130341, LSAT_1_V5_GN_5_135281, LSAT_1_V5_GN_6_12881, LSAT_1_V5_GN_1_35540, LSAT_1_V5_GN_1_35440, LSAT_1_V5_GN_3_4120
12. 18-oxo-oleate + NADP+ + H2O => α,ω-9Z-octadecenedioate + NADPH + 2 H+ (EC 1.2.1)
   no enzyme is linked to this step in the database
13. α,ω-9Z-octadecenedioate + coenzyme A + ATP => ω-carboxy-(9Z)-octadec-9-enoyl-CoA + diphosphate + AMP (EC 6.2.1.3)
   no enzyme is linked to this step in the database
14. palmitoyl-CoA + H2O => H+ + palmitate + coenzyme A (EC 3.1.2.2)
   enzyme: palmitoyl-CoA thioesterase, encoded by LSAT_1_V5_GN_2_40220, LSAT_1_V5_GN_4_133140, LSAT_1_V5_GN_5_176401, LSAT_1_V5_GN_7_4420, LSAT_1_V5_GN_7_4460, LSAT_1_V5_GN_8_74941
15. palmitate + dioxygen + a reduced [NADPH-hemoprotein reductase] => 16-hydroxypalmitate + an oxidized [NADPH-hemoprotein reductase] + H2O (EC 1.14.14.80)
   no enzyme is linked to this step in the database
16. 16-hydroxypalmitate + coenzyme A + ATP => 16-hydroxypalmitoyl-CoA + diphosphate + AMP (EC 6.2.1.3)
   no enzyme is linked to this step in the database
17. docosanoyl-CoA + NADPH + dioxygen + H+ => 22-hydroxy-docosanoyl-CoA + NADP+ + H2O (EC 1.14.13)
   no enzyme is linked to this step in the database
18. 22-hydroxy-docosanoyl-CoA + NADP+ => 22-oxo-docosanoyl-CoA + NADPH + H+ (EC 1.1.1)
   no enzyme is linked to this step in the database
19. 22-oxo-docosanoyl-CoA + NADP+ + H2O => 22-carboxy-docosanoyl-CoA + NADPH + 2 H+ (EC 1.2.1)
   no enzyme is linked to this step in the database

Genes (40): LSAT_1_V5_GN_2_106520, LSAT_1_V5_GN_6_31000, LSAT_1_V5_GN_6_31080, LSAT_1_V5_GN_8_103221, LSAT_1_V5_GN_9_68321, LSAT_1_V5_GN_2_42720, LSAT_1_V5_GN_2_106540, LSAT_1_V5_GN_8_99521, LSAT_1_V5_GN_9_13740, LSAT_1_V5_GN_1_5560, LSAT_1_V5_GN_2_85160, LSAT_1_V5_GN_2_85140, LSAT_1_V5_GN_2_85100, LSAT_1_V5_GN_2_83940, LSAT_1_V5_GN_2_85040, LSAT_1_V5_GN_2_85000, LSAT_1_V5_GN_5_112200, LSAT_1_V5_GN_7_39141, LSAT_1_V5_GN_0_25561, LSAT_1_V5_GN_3_89440, LSAT_1_V5_GN_9_67881, LSAT_1_V5_GN_9_67821, LSAT_1_V5_GN_2_83900, LSAT_1_V5_GN_2_108380, LSAT_1_V5_GN_2_134960, LSAT_1_V5_GN_0_14861, LSAT_1_V5_GN_0_14841, LSAT_1_V5_GN_8_4320, LSAT_1_V5_GN_2_130341, LSAT_1_V5_GN_5_135281, LSAT_1_V5_GN_6_12881, LSAT_1_V5_GN_1_35540, LSAT_1_V5_GN_1_35440, LSAT_1_V5_GN_3_4120, LSAT_1_V5_GN_2_40220, LSAT_1_V5_GN_4_133140, LSAT_1_V5_GN_5_176401, LSAT_1_V5_GN_7_4420, LSAT_1_V5_GN_7_4460, LSAT_1_V5_GN_8_74941

This is the pathway suberin monomers biosynthesis

Identifier: PWY-1121
Pathway class: Metabolic Clusters; Plant Cell Structures
Linked pathways: docosanoyl-CoA -> very long chain fatty acid biosynthesis II; palmitoyl-CoA -> palmitate biosynthesis II (bacteria and plants); oleoyl-CoA -> oleate biosynthesis I (plants); L-phenylalanine -> L-phenylalanine biosynthesis II
Evidence in the reference record: experimental
References: PMID 19525321

Summary (from the reference record of this pathway):
Suberin is a polymeric plant cell wall constituent mainly found in the epidermal tissues of underground plant parts. Suberin consists of two domains, a polyaromatic and a polyaliphatic domain. The polyaromatics are predominately located within the primary cell wall, and the polyaliphatics are located between the primary cell wall and the plasmalemma. The two domains are supposed to be cross-linked. The exact qualitative and quantitative composition of suberin monomers varies in different species. The major monomers found in the potato tuber polyaliphatics are ω-hydroxyacids (mainly 18-hydroxyoleate) and α,ω-diacids (mainly octadecenedioate). The monomers of the polyaromatics are hydroxycinnamic acids and derivatives. N-feruloyltyramine is a major aromatic monomer found in suberized potato tubers. In addition to the aromatics and aliphatics components, glycerol has been reported a major suberin component in potato. The role of glycerol is proposed to interlink aliphatic monomers, and possibly also to link polyaliphatics to polyaromatics, during suberin polymer assembly. The polymerization step of aromatic monomers has been shown to involve a peroxidase reaction. Note that the biosynthesis of suberin aliphatic monomers shares the same upstream reactions with cutin biosynthesis, and the biosynthesis of aromatics shares the same upstream reactions with lignin biosynthesis. Although both suberin and cutin contain aliphatic monomers, suberin differs from cutin by the chain length of aliphatic monomers, which can range from C16 to C32. The pathway depicted here represents the biosynthesis of the major suberin monomers, namely 18-hydroxyoleate, octadecenedioate, and N-feruloyltyramine, characterized in potato, as well as very long chain aliphatic monomers found in many plants.
